# Q75K58
Organism: Oryza sativa Japonica Group

Receptors in cell-cell communication lists:
C7J409: listed by PlantPhoneDB; from orthologs
Os01g0364100: listed by PlantPhoneDB; from orthologs
Os02g0111600: listed by PlantPhoneDB; from orthologs
Os02g0807800: listed by PlantPhoneDB; from orthologs
Os03g0225700: listed by PlantPhoneDB; from orthologs
Os06g0170100: listed by PlantPhoneDB; from orthologs
Os06g0705200: listed by PlantPhoneDB; from orthologs
Os09g0561600: listed by PlantPhoneDB; from orthologs
Os09g0562600: listed by PlantPhoneDB; from orthologs
Q0DJ78: listed by PlantPhoneDB; from orthologs
Q0J111: listed by PlantPhoneDB; from orthologs
Q0J4N7: listed by PlantPhoneDB; from orthologs
Q0J9H6: listed by PlantPhoneDB; from orthologs
Q5VSC1: listed by PlantPhoneDB; from orthologs
Q5W6V9: listed by PlantPhoneDB; from orthologs
Q5Z8A9: listed by PlantPhoneDB; from orthologs
Q5Z8U0: listed by PlantPhoneDB; from orthologs
Q653C0: listed by PlantPhoneDB; from orthologs
Q653D0: listed by PlantPhoneDB; from orthologs
Q653D1: listed by PlantPhoneDB; from orthologs
Q6K1S9: listed by PlantPhoneDB; from orthologs
Q6K4J3: listed by PlantPhoneDB; from orthologs
Q6Z8Y6: listed by PlantPhoneDB; from orthologs
Q6ZK05: listed by PlantPhoneDB; from orthologs
Q6ZK06: listed by PlantPhoneDB; from orthologs
Q7XKV8: listed by PlantPhoneDB; from orthologs
Q7XMP2: listed by PlantPhoneDB; from orthologs
Q84SY9: listed by PlantPhoneDB; from orthologs